uracil degradation I (reductive)

Organism: Catharanthus roseus
Source: CroseusCyc enzyme list, placed on PMN pathways by enzyme name (computationally predicted pathway/genome database)

Steps:
1. uracil + NADPH + H+ => 5,6-dihydrouracil + NADP+ (EC 1.3.1.2; 1.3.1.2-RXN)
   no enzyme is linked to this step in the database
2. H2O + 5,6-dihydrouracil => H+ + 3-ureidopropanoate (EC 3.5.2.2; DIHYDROPYRIMIDINASE-RXN)
   enzyme: dihydropyrimidinase, encoded by CRO_107330, CRO_102073
3. 3-ureidopropanoate + H2O + 2 H+ => β-alanine + ammonium + CO2 (EC 3.5.1.6; BETA-UREIDOPROPIONASE-RXN)
   no enzyme is linked to this step in the database

Genes (2): CRO_107330, CRO_102073

Identifier: PWY-3982
Synonyms: β-alanine biosynthesis
Pathway class: β Alanine Biosynthesis; Uracil Degradation
Linked pathways: uracil -> pyrimidine deoxyribonucleosides degradation
Evidence in the reference record: computational

Summary (from the reference record of this pathway):
General Information: Pyrimidines can be catabolized through three different pathways. The best characterized is the reductive pathway (this pathway and thymine degradation(reductive)) in which pyrimidines are reduced toβ-amino acids, CO2 and ammonia. The pathway is found in mammals, microorganisms and plants [PMID 13428755, 13416173, 8650301]. The oxidative pathway is only found in a few bacterial species and has not been characterized nearly as well. In it uracil is converted to urea and malonate via barbiturate [PMID 12981104, 14955523]. A third pathway has recently been discovered in E. coli and other bacteria, but has not been characterized yet [PMID 16540542]. β-alanine is a central component of (R)-pantothenate and γ-butyrobetaine biosynthesis. In bacteria the synthesis of β-alanine occurs through the decarboxylation of L-aspartate. This route of biosynthesis however appears to be unique to prokaryotes and absent in eukaryotes. In several plants species as well as mammals β-alanine was shown to be derived from the degradation of uracil [PMID 8650301]. Radiotracer experiments in germinating grains of Triticum sativum and whole plants of Limonium latifolium showed that uracil can be efficiently converted to the β-alanine. Experiments in Arabidopsis plants indicate that pyrimidine degradation may play an important role in re-allocating nitrogen stored in pyrimidines to general nitrogen metabolism pathways under conditions of low nitrogen [PMID 19413687]. In Arabidopsis thaliana: In Arabidopsis thaliana, at least three different enzymes have been linked to this pathway based on mutant phenotypes. Mutant plants (pyd1, pyd2, and pyd3) have increased levels of uracil and decreased release of labeled CO2 from C14-labeled uracil [PMID 19413687]. Furthermore, pyd2 and pyd3 mutants cannot survive on uracil as their sole nitrogen source indicating that these two enzymes are required for uracil catabolism. pyd1 mutants can survive on uracil and have a higher fraction of labeled uracil metabolized than the other two mutants suggesting that another may catalyze the first reaction in the pathway or that an alternative route of uracil degradation that still includes the second and and third reactions shown in this pathway [PMID 19413687]. Transcripts of all three Arabidopsis genes associated with this pathway (PYD1, 2, and 3), are up-regulated by growth under low nitrogen conditions or in the presence of high levels of uracil [PMID 19413687]. Currently, very little is known about the sub-cellular compartmentation of this pathway. But, the finding that PYD1 localizes to the plastid, PYD2 to the secretory system, and PYD3 to the cytosol indicates that this degradation pathway may be associated with more than one organelle [PMID 19413687] and that various intermediates may need to be transported during the catabolic process.
